D-alanine biosynthesis in Sphingomonas oleivorans

Class: Amino-acid biosynthesis. Proteins placed by automatic annotation (unreviewed entries).

Sub-pathway: D-alanine from L-alanine
Step 1 of 1: alanine racemase (EC 5.1.1.1). Genes: alr (CLG96_11870, A0A2T5FVR1), alr (CLG96_03730, A0A2T5G285)
  L-alanine = D-alanine [RHEA:20249]
